Glycerophospholipid metabolism in Amphibacillus jilinensis Y1
Subsystem of EMBL GEMs Amphibacillus jilinensis Y1, a genome-scale metabolic model of Amphibacillus jilinensis Y1. It holds 86 reactions and 13 genes.
The model file names no subsystems; reactions are grouped by the subsystem or pathway that their identifiers have in BiGG, VMH, KEGG or MetaCyc, so a group may be only a fragment of its pathway.

1. Acyl-(acyl carrier protein):phosphate acyltransferase (C14:1)
   H+ + Phosphate + Cis-tetradec-7-enoyl-[acyl-carrier protein] (n-C14:1) → Acyl carrier protein + Tetradecanoyl-phosphate (n-C14:1)  (cytosol)

2. Acylphosphatase (C14:1)
   H2O + Tetradecanoyl-phosphate (n-C14:1) → 2 H+ + Phosphate + Tetradecenoate (n-C14:1)  (cytosol)
   Genes: WP_017472142.1

3. 2-acyl-glycerophospho-ethanolamine acyltransferase (n-C14:1)
   2-Acyl-sn-glycero-3-phosphoethanolamine (n-C14:1) + ATP + Tetradecenoate (n-C14:1) → AMP + Phosphatidylethanolamine (ditetradec-7-enoyl, n-C14:1) + Diphosphate  (cytosol)

4. Aldose reductase (acetol)
   Acetol + H+ + Nicotinamide adenine dinucleotide - reduced → (R)-Propane-1,2-diol + Nicotinamide adenine dinucleotide  (cytosol)
   Genes: WP_083855715.1

5. Diacylglycerol kinase (n-C12:0)
   1,2-Diacyl-sn-glycerol (didodecanoyl, n-C12:0) + ATP → ADP + H+ + 1,2-didodecanoyl-sn-glycerol 3-phosphate  (cytosol)
   Genes: WP_017472606.1

6. CDP-diacylglycerol synthetase (n-C12:0), EC 2.7.7.41
   CTP + H+ + 1,2-didodecanoyl-sn-glycerol 3-phosphate → CDP-1,2-didodecanoylglycerol + Diphosphate  (cytosol)
   Genes: WP_017473400.1

7. Phosphatidylglycerol synthase (n-C12:0), EC 2.7.8.5
   CDP-1,2-didodecanoylglycerol + Glycerol 3-phosphate → CMP + H+ + Phosphatidylglycerophosphate (didodecanoyl, n-C12:0)  (cytosol)

8. Phosphatidylglycerol phosphate phosphatase (n-C14:0), EC 3.1.3.27
   H2O + Phosphatidylglycerophosphate (didodecanoyl, n-C12:0) → Phosphatidylglycerol (didodecanoyl, n-C12:0) + Phosphate  (cytosol)

9. Phosphatidylserine syntase (n-C12:0), EC 2.7.8.8
   CDP-1,2-didodecanoylglycerol + L-Serine → CMP + H+ + Phosphatidylserine (didodecanoyl, n-C12:0)  (cytosol)
   Genes: WP_017471687.1

10. Phosphatidylserine decarboxylase (n-C12:0), EC 4.1.1.65
   H+ + Phosphatidylserine (didodecanoyl, n-C12:0) → CO2 + Phosphatidylethanolamine (didodecanoyl, n-C12:0)  (cytosol)

11. Diacylglycerol kinase (n-C14:0)
   1,2-Diacyl-sn-glycerol (ditetradecanoyl, n-C14:0) + ATP → ADP + H+ + 1,2-ditetradecanoyl-sn-glycerol 3-phosphate  (cytosol)
   Genes: WP_017472606.1

12. CDP-diacylglycerol synthetase (n-C14:0), EC 2.7.7.41
   CTP + H+ + 1,2-ditetradecanoyl-sn-glycerol 3-phosphate → CDP-1,2-ditetradecanoylglycerol + Diphosphate  (cytosol)
   Genes: WP_017473400.1

13. Phosphatidylglycerol synthase (n-C14:0)
   CDP-1,2-ditetradecanoylglycerol + Glycerol 3-phosphate → CMP + H+ + Phosphatidylglycerophosphate (ditetradecanoyl, n-C14:0)  (cytosol)

14. Phosphatidylglycerol phosphate phosphatase (n-C14:0)
   H2O + Phosphatidylglycerophosphate (ditetradecanoyl, n-C14:0) → Phosphatidylglycerol (ditetradecanoyl, n-C14:0) + Phosphate  (cytosol)

15. Phosphatidylserine syntase (n-C14:0)
   CDP-1,2-ditetradecanoylglycerol + L-Serine → CMP + H+ + Phosphatidylserine (ditetradecanoyl, n-C14:0)  (cytosol)
   Genes: WP_017471687.1

16. Phosphatidylserine decarboxylase (n-C14:0)
   H+ + Phosphatidylserine (ditetradecanoyl, n-C14:0) → CO2 + Phosphatidylethanolamine (ditetradecanoyl, n-C14:0)  (cytosol)

17. Diacylglycerol kinase (n-C16:0), EC 2.7.1.107
   1,2-Diacyl-sn-glycerol (dihexadecanoyl, n-C16:0) + ATP → ADP + H+ + 1,2-dihexadecanoyl-sn-glycerol 3-phosphate  (cytosol)
   Genes: WP_017472606.1

18. CDP-diacylglycerol synthetase (n-C16:0), EC 2.7.7.41
   CTP + H+ + 1,2-dihexadecanoyl-sn-glycerol 3-phosphate → CDP-1,2-dihexadecanoylglycerol + Diphosphate  (cytosol)
   Genes: WP_017473400.1

19. CDPPT160
   CDP-1,2-dihexadecanoylglycerol + Myo-Inositol → CMP + H+ + Phosphatidyl 1D myo inositol  (cytosol)

20. Phosphatidylglycerol synthase (n-C16:0), EC 2.7.8.5
   CDP-1,2-dihexadecanoylglycerol + Glycerol 3-phosphate → CMP + H+ + Phosphatidylglycerophosphate (dihexadecanoyl, n-C16:0)  (cytosol)

21. Phosphatidylglycerol phosphate phosphatase (n-C16:0), EC 3.1.3.27
   H2O + Phosphatidylglycerophosphate (dihexadecanoyl, n-C16:0) → Phosphatidylglycerol (dihexadecanoyl, n-C16:0) + Phosphate  (cytosol)

22. Diacylglycerol kinase (n-C16:1)
   1,2-Diacyl-sn-glycerol (dihexadec-9-enoyl, n-C16:1) + ATP → ADP + H+ + 1,2-dihexadec-9-enoyl-sn-glycerol 3-phosphate  (cytosol)
   Genes: WP_017472606.1

23. CDP-diacylglycerol synthetase (n-C16:1), EC 2.7.7.41
   CTP + H+ + 1,2-dihexadec-9-enoyl-sn-glycerol 3-phosphate → CDP-1,2-dihexadec-9-enoylglycerol + Diphosphate  (cytosol)
   Genes: WP_017473400.1

24. Phosphatidylserine syntase (n-C16:1), EC 2.7.8.8
   CDP-1,2-dihexadec-9-enoylglycerol + L-Serine → CMP + H+ + Phosphatidylserine (dihexadec-9-enoyl, n-C16:1)  (cytosol)
   Genes: WP_017471687.1

25. Phosphatidylserine decarboxylase (n-C16:1), EC 4.1.1.65
   H+ + Phosphatidylserine (dihexadec-9-enoyl, n-C16:1) → CO2 + Phosphatidylethanolamine (dihexadec-9enoyl, n-C16:1)  (cytosol)

26. Diacylglycerol kinase (n-C18:0)
   1,2-Diacyl-sn-glycerol (dioctadecanoyl, n-C18:0) + ATP → ADP + H+ + 1,2-dioctadecanoyl-sn-glycerol 3-phosphate  (cytosol)
   Genes: WP_017472606.1

27. CDP-diacylglycerol synthetase (n-C18:0), EC 2.7.7.41
   CTP + H+ + 1,2-dioctadecanoyl-sn-glycerol 3-phosphate → CDP-1,2-dioctadecanoylglycerol + Diphosphate  (cytosol)
   Genes: WP_017473400.1

28. Phosphatidylglycerol synthase (n-C18:0), EC 2.7.8.5
   CDP-1,2-dioctadecanoylglycerol + Glycerol 3-phosphate → CMP + H+ + Phosphatidylglycerophosphate (dioctadecanoyl, n-C18:0)  (cytosol)

29. Phosphatidylglycerol phosphate phosphatase (n-C18:0), EC 3.1.3.27
   H2O + Phosphatidylglycerophosphate (dioctadecanoyl, n-C18:0) → Phosphatidylglycerol (dioctadecanoyl, n-C18:0) + Phosphate  (cytosol)

30. Phosphatidylserine syntase (n-C18:0), EC 2.7.8.8
   CDP-1,2-dioctadecanoylglycerol + L-Serine → CMP + H+ + Phosphatidylserine (dioctadecanoyl, n-C18:0)  (cytosol)
   Genes: WP_017471687.1

31. Phosphatidylserine decarboxylase (n-C18:0), EC 4.1.1.65
   H+ + Phosphatidylserine (dioctadecanoyl, n-C18:0) → CO2 + Phosphatidylethanolamine (dioctadecanoyl, n-C18:0)  (cytosol)

32. Diacylglycerol kinase (n-C18:1)
   1,2-Diacyl-sn-glycerol (dioctadec-11-enoyl, n-C18:1) + ATP → ADP + H+ + 1,2-dioctadec-11-enoyl-sn-glycerol 3-phosphate  (cytosol)
   Genes: WP_017472606.1

33. CDP-diacylglycerol synthetase (n-C18:1), EC 2.7.7.41
   CTP + H+ + 1,2-dioctadec-11-enoyl-sn-glycerol 3-phosphate → CDP-1,2-dioctadec-11-enoylglycerol + Diphosphate  (cytosol)
   Genes: WP_017473400.1

34. Phosphatidylglycerol synthase (n-C18:1), EC 2.7.8.5
   CDP-1,2-dioctadec-11-enoylglycerol + Glycerol 3-phosphate → CMP + H+ + Phosphatidylglycerophosphate (dioctadec-11-enoyl, n-C18:1)  (cytosol)

35. Phosphatidylglycerol phosphate phosphatase (n-C18:1), EC 3.1.3.27
   H2O + Phosphatidylglycerophosphate (dioctadec-11-enoyl, n-C18:1) → Phosphatidylglycerol (dioctadec-11-enoyl, n-C18:1) + Phosphate  (cytosol)

36. Lysophospholipase L2 (2-acylglycerophosphotidate, n-C16:0), EC 3.1.1.5
   2-hexadecanoyl-sn-glycerol 3-phosphate + H2O → Glycerol 3-phosphate + 2 H+ + Hexadecanoate (n-C16:0)  (cytosol)

37. Glycerol-3-phosphate acyltransferase (C12:0), EC 2.3.1.15
   Dodecanoyl-ACP (n-C12:0ACP) + Glycerol 3-phosphate → 1-dodecanoyl-sn-glycerol 3-phosphate + Acyl carrier protein  (cytosol)
   Genes: WP_017471852.1

38. 1-tetradecanoyl-sn-glycerol 3-phosphate O-acyltransferase (n-C12:0), EC 2.3.1.51
   1-dodecanoyl-sn-glycerol 3-phosphate + Dodecanoyl-ACP (n-C12:0ACP) → Acyl carrier protein + 1,2-didodecanoyl-sn-glycerol 3-phosphate  (cytosol)
   Genes: WP_017473760.1

39. Glycerol-3-phosphate acyltransferase (C14:0), EC 2.3.1.15
   Glycerol 3-phosphate + Myristoyl-ACP (n-C14:0ACP) → 1-tetradecanoyl-sn-glycerol 3-phosphate + Acyl carrier protein  (cytosol)
   Genes: WP_017471852.1

40. 1-tetradecanoyl-sn-glycerol 3-phosphate O-acyltransferase (n-C14:0), EC 2.3.1.51
   1-tetradecanoyl-sn-glycerol 3-phosphate + Myristoyl-ACP (n-C14:0ACP) → Acyl carrier protein + 1,2-ditetradecanoyl-sn-glycerol 3-phosphate  (cytosol)
   Genes: WP_017473760.1

41. Glycerol-3-phosphate acyltransferase (C16:0), EC 2.3.1.15
   Glycerol 3-phosphate + Palmitoyl-ACP (n-C16:0ACP) → 1-hexadecanoyl-sn-glycerol 3-phosphate + Acyl carrier protein  (cytosol)
   Genes: WP_017471852.1 or WP_017472080.1

42. 1-hexadecanoyl-sn-glycerol 3-phosphate O-acyltransferase (n-C16:0), EC 2.3.1.51
   1-hexadecanoyl-sn-glycerol 3-phosphate + Palmitoyl-ACP (n-C16:0ACP) → Acyl carrier protein + 1,2-dihexadecanoyl-sn-glycerol 3-phosphate  (cytosol)
   Genes: WP_017473760.1 or WP_051128238.1

43. Glycerol-3-phosphate acyltransferase (C16:1), EC 2.3.1.15
   Glycerol 3-phosphate + Cis-hexadec-9-enoyl-[acyl-carrier protein] (n-C16:1) → 1-hexadec-9-enoyl-sn-glycerol 3-phosphate + Acyl carrier protein  (cytosol)
   Genes: WP_017471852.1 or WP_017472080.1

44. 1-hexadec-7-enoyl-sn-glycerol 3-phosphate O-acyltransferase (n-C16:1), EC 2.3.1.51
   1-hexadec-9-enoyl-sn-glycerol 3-phosphate + Cis-hexadec-9-enoyl-[acyl-carrier protein] (n-C16:1) → Acyl carrier protein + 1,2-dihexadec-9-enoyl-sn-glycerol 3-phosphate  (cytosol)
   Genes: WP_017473760.1 or WP_051128238.1

45. Glycerol-3-phosphate acyltransferase (C18:0), EC 2.3.1.15
   Glycerol 3-phosphate + Octadecanoyl-ACP (n-C18:0ACP) → 1-octadecanoyl-sn-glycerol 3-phosphate + Acyl carrier protein  (cytosol)
   Genes: WP_017471852.1 or WP_017472080.1

46. 1-octadecanoyl-sn-glycerol 3-phosphate O-acyltransferase (n-C18:0), EC 2.3.1.51
   1-octadecanoyl-sn-glycerol 3-phosphate + Octadecanoyl-ACP (n-C18:0ACP) → Acyl carrier protein + 1,2-dioctadecanoyl-sn-glycerol 3-phosphate  (cytosol)
   Genes: WP_017473760.1 or WP_051128238.1

47. Glycerol-3-phosphate acyltransferase (C18:1), EC 2.3.1.15
   Glycerol 3-phosphate + Cis-octadec-11-enoyl-[acyl-carrier protein] (n-C18:1) → 1-octadec-11-enoyl-sn-glycerol 3-phosphate + Acyl carrier protein  (cytosol)
   Genes: WP_017471852.1 or WP_017472080.1

48. 1-octadec-7-enoyl-sn-glycerol 3-phosphate O-acyltransferase (n-C18:1), EC 2.3.1.51
   1-octadec-11-enoyl-sn-glycerol 3-phosphate + Cis-octadec-11-enoyl-[acyl-carrier protein] (n-C18:1) → Acyl carrier protein + 1,2-dioctadec-11-enoyl-sn-glycerol 3-phosphate  (cytosol)
   Genes: WP_017473760.1 or WP_051128238.1

49. Glycerol-3-phosphate dehydrogenase (NAD), EC 1.1.1.94
   Glycerol 3-phosphate + Nicotinamide adenine dinucleotide ⇌ Dihydroxyacetone phosphate + H+ + Nicotinamide adenine dinucleotide - reduced  (cytosol)
   Genes: WP_017472207.1

50. 2-acyl-glycerophospho-ethanolamine acyltransferase (n-C16:0), EC 2.3.1.40
   2-Acyl-sn-glycero-3-phosphoethanolamine (n-C16:0) + ATP + Hexadecanoate (n-C16:0) → AMP + Phosphatidylethanolamine (dihexadecanoyl, n-C16:0) + Diphosphate  (cytosol)

51. Lysophospholipase L2 (2-acylglycerophosphoethanolamine, n-C12:0)
   2-Acyl-sn-glycero-3-phosphoethanolamine (n-C12:0) + H2O → Dodecanoate (n-C12:0) + Sn-Glycero-3-phosphoethanolamine + H+  (cytosol)

52. Glycerophosphodiester phosphodiesterase (Glycerophosphoethanolamine), EC 3.1.4.46
   Sn-Glycero-3-phosphoethanolamine + H2O → Ethanolamine + Glycerol 3-phosphate + H+  (cytosol)
   Genes: WP_017470854.1 or WP_017472249.1

53. Lysophospholipase L2 (2-acylglycerophosphoethanolamine, n-C14:0)
   2-Acyl-sn-glycero-3-phosphoethanolamine (n-C14:0) + H2O → Sn-Glycero-3-phosphoethanolamine + H+ + Tetradecanoate (n-C14:0)  (cytosol)

54. Lysophospholipase L2 (2-acylglycerophosphoethanolamine, n-C16:1)
   2-Acyl-sn-glycero-3-phosphoethanolamine (n-C16:1) + H2O → Sn-Glycero-3-phosphoethanolamine + H+ + Hexadecenoate (n-C16:1)  (cytosol)

55. Lysophospholipase L2 (2-acylglycerophosphoethanolamine, n-C18:0), EC 3.1.1.5
   2-Acyl-sn-glycero-3-phosphoethanolamine (n-C18:0) + H2O → Sn-Glycero-3-phosphoethanolamine + H+ + Octadecanoate (n-C18:0)  (cytosol)

56. Lysophospholipase L2 (2-acylglycerophosphoglycerol, n-C18:1)
   2-Acyl-sn-glycero-3-phosphoglycerol (n-C18:1) + H2O → Glycerophosphoglycerol + H+ + Octadecenoate (n-C18:1)  (cytosol)

57. Glycerophosphodiester phosphodiesterase (Glycerophosphoglycerol), EC 3.1.4.46
   Glycerophosphoglycerol + H2O → Glycerol + Glycerol 3-phosphate + H+  (cytosol)
   Genes: WP_017470854.1 or WP_017472249.1

58. Phosphatidate phosphatase (periplasmic, n-C16:1)
   H2O + 1,2-dihexadec-9-enoyl-sn-glycerol 3-phosphate → 1,2-Diacyl-sn-glycerol (dihexadec-9-enoyl, n-C16:1) + Phosphate  (periplasm)

59. Phosphatidylglycerol phosphate phosphatase (periplasm, n-C14:0)
   H2O + Phosphatidylglycerophosphate (ditetradecanoyl, n-C14:0) → Phosphatidylglycerol (ditetradecanoyl, n-C14:0) + Phosphate  (periplasm)

60. Cardiolipin synthase (periplasmic, n-C14:0)
   2 Phosphatidylglycerol (ditetradecanoyl, n-C14:0) ⇌ Cardiolipin (tetratetradecanoyl, n-C14:0) + Glycerol  (periplasm)
   Genes: WP_017472521.1

61. Cardiolipin hydrolase (periplasm, n-C14:0)
   Cardiolipin (tetratetradecanoyl, n-C14:0) + H2O → H+ + 1,2-ditetradecanoyl-sn-glycerol 3-phosphate + Phosphatidylglycerol (ditetradecanoyl, n-C14:0)  (periplasm)

62. Phosphatidate phosphatase (periplasmic, n-C14:0)
   H2O + 1,2-ditetradecanoyl-sn-glycerol 3-phosphate → 1,2-Diacyl-sn-glycerol (ditetradecanoyl, n-C14:0) + Phosphate  (periplasm)

63. Cardiolipin synthase (periplasmic, n-C12:0)
   2 Phosphatidylglycerol (didodecanoyl, n-C12:0) ⇌ Cardiolipin (tetradodecanoyl, n-C12:0) + Glycerol  (periplasm)
   Genes: WP_017472521.1

64. Cardiolipin hydrolase (periplasm, n-C12:0)
   Cardiolipin (tetradodecanoyl, n-C12:0) + H2O → H+ + 1,2-didodecanoyl-sn-glycerol 3-phosphate + Phosphatidylglycerol (didodecanoyl, n-C12:0)  (periplasm)

65. Phosphatidate phosphatase (periplasmic, n-C12:0)
   H2O + 1,2-didodecanoyl-sn-glycerol 3-phosphate → 1,2-Diacyl-sn-glycerol (didodecanoyl, n-C12:0) + Phosphate  (periplasm)

66. Cardiolipin synthase (periplasmic, n-C16:0)
   2 Phosphatidylglycerol (dihexadecanoyl, n-C16:0) ⇌ Cardiolipin (tetrahexadecanoyl, n-C16:0) + Glycerol  (periplasm)
   Genes: WP_017472521.1

67. Cardiolipin hydrolase (periplasm, n-C16:0)
   Cardiolipin (tetrahexadecanoyl, n-C16:0) + H2O → H+ + 1,2-dihexadecanoyl-sn-glycerol 3-phosphate + Phosphatidylglycerol (dihexadecanoyl, n-C16:0)  (periplasm)

68. Phosphatidate phosphatase (periplasmic, n-C16:0), EC 3.1.3.4
   H2O + 1,2-dihexadecanoyl-sn-glycerol 3-phosphate → 1,2-Diacyl-sn-glycerol (dihexadecanoyl, n-C16:0) + Phosphate  (periplasm)

69. Phospholipase A1 (phosphatidate, n-C16:0) (periplasm), EC 3.1.1.32
   H2O + 1,2-dihexadecanoyl-sn-glycerol 3-phosphate → 2-hexadecanoyl-sn-glycerol 3-phosphate + Hexadecanoate (n-C16:0)  (periplasm)

70. Cardiolipin synthase (periplasmic, n-C18:0)
   2 Phosphatidylglycerol (dioctadecanoyl, n-C18:0) ⇌ Cardiolipin (tetraoctadecanoyl, n-C18:0) + Glycerol  (periplasm)
   Genes: WP_017472521.1

71. Cardiolipin hydrolase (periplasm, n-C18:0)
   Cardiolipin (tetraoctadecanoyl, n-C18:0) + H2O → H+ + 1,2-dioctadecanoyl-sn-glycerol 3-phosphate + Phosphatidylglycerol (dioctadecanoyl, n-C18:0)  (periplasm)

72. Phosphatidate phosphatase (periplasmic, n-C18:0)
   H2O + 1,2-dioctadecanoyl-sn-glycerol 3-phosphate → 1,2-Diacyl-sn-glycerol (dioctadecanoyl, n-C18:0) + Phosphate  (periplasm)

73. Cardiolipin synthase (periplasmic, n-C18:1)
   2 Phosphatidylglycerol (dioctadec-11-enoyl, n-C18:1) ⇌ Cardiolipin (tetraoctadec-11-enoyl, n-C18:1) + Glycerol  (periplasm)
   Genes: WP_017472521.1

74. Cardiolipin hydrolase (periplasm, n-C18:1)
   Cardiolipin (tetraoctadec-11-enoyl, n-C18:1) + H2O → H+ + 1,2-dioctadec-11-enoyl-sn-glycerol 3-phosphate + Phosphatidylglycerol (dioctadec-11-enoyl, n-C18:1)  (periplasm)

75. Phosphatidate phosphatase (periplasmic, n-C18:1)
   H2O + 1,2-dioctadec-11-enoyl-sn-glycerol 3-phosphate → 1,2-Diacyl-sn-glycerol (dioctadec-11-enoyl, n-C18:1) + Phosphate  (periplasm)

76. Phospholipase A1 (phosphatidylglycerol, n-C18:1) (periplasm)
   H2O + Phosphatidylglycerol (dioctadec-11-enoyl, n-C18:1) → 2-Acyl-sn-glycero-3-phosphoglycerol (n-C18:1) + H+ + Octadecenoate (n-C18:1)  (periplasm)

77. Phosphatidylglycerol phosphate phosphatase (periplasm, n-C16:0), EC 3.1.3.27
   H2O + Phosphatidylglycerophosphate (dihexadecanoyl, n-C16:0) → Phosphatidylglycerol (dihexadecanoyl, n-C16:0) + Phosphate  (periplasm)

78. Phosphatidylglycerol phosphate phosphatase (periplasm, n-C18:0), EC 3.1.3.27
   H2O + Phosphatidylglycerophosphate (dioctadecanoyl, n-C18:0) → Phosphatidylglycerol (dioctadecanoyl, n-C18:0) + Phosphate  (periplasm)

79. Phosphatidylglycerol phosphate phosphatase (periplasm, n-C18:1), EC 3.1.3.27
   H2O + Phosphatidylglycerophosphate (dioctadec-11-enoyl, n-C18:1) → Phosphatidylglycerol (dioctadec-11-enoyl, n-C18:1) + Phosphate  (periplasm)

80. Phospholipase A1 (phosphatidylethanolamine, n-C12:0) (periplasm)
   H2O + Phosphatidylethanolamine (didodecanoyl, n-C12:0) → 2-Acyl-sn-glycero-3-phosphoethanolamine (n-C12:0) + Dodecanoate (n-C12:0) + H+  (periplasm)

81. Phospholipase A1 (phosphatidylethanolamine, n-C14:0) (periplasm)
   H2O + Phosphatidylethanolamine (ditetradecanoyl, n-C14:0) → 2-Acyl-sn-glycero-3-phosphoethanolamine (n-C14:0) + H+ + Tetradecanoate (n-C14:0)  (periplasm)

82. Phospholipase A1 (phosphatidylethanolamine, n-C14:1) (periplasm)
   H2O + Phosphatidylethanolamine (ditetradec-7-enoyl, n-C14:1) → 2-Acyl-sn-glycero-3-phosphoethanolamine (n-C14:1) + H+ + Tetradecenoate (n-C14:1)  (periplasm)

83. Phospholipase A1 (phosphatidylethanolamine, n-C16:0) (periplasm), EC 3.1.1.32
   H2O + Phosphatidylethanolamine (dihexadecanoyl, n-C16:0) → 2-Acyl-sn-glycero-3-phosphoethanolamine (n-C16:0) + H+ + Hexadecanoate (n-C16:0)  (periplasm)

84. Phospholipase A1 (phosphatidylethanolamine, n-C16:1) (periplasm)
   H2O + Phosphatidylethanolamine (dihexadec-9enoyl, n-C16:1) → 2-Acyl-sn-glycero-3-phosphoethanolamine (n-C16:1) + H+ + Hexadecenoate (n-C16:1)  (periplasm)

85. Phospholipase A1 (phosphatidylethanolamine, n-C18:0) (periplasm), EC 3.1.1.32
   H2O + Phosphatidylethanolamine (dioctadecanoyl, n-C18:0) → 2-Acyl-sn-glycero-3-phosphoethanolamine (n-C18:0) + H+ + Octadecanoate (n-C18:0)  (periplasm)

86. Sulfite reductase
   5 H+ + 3 Nicotinamide adenine dinucleotide - reduced + Sulfite → 3 H2O + Hydrogen sulfide + 3 Nicotinamide adenine dinucleotide  (cytosol)

Genes: WP_017473760.1, WP_051128238.1, WP_083855715.1, WP_017472142.1, WP_017472521.1, WP_017472606.1, WP_017473400.1, WP_017471852.1, WP_017472080.1, WP_017472207.1, WP_017470854.1, WP_017472249.1, WP_017471687.1